Pathway: beta-Lactam resistance - Streptomyces armeniacus
KEGG pathway sarm01501
Organism: Streptomyces armeniacus (Prokaryotes > Bacteria > Actinomycetota > Streptomyces)
Genes are placed on KEGG's reference pathway by orthology. The organism may not use every step.
Class: Human Diseases > Drug resistance: antimicrobial

## Interactions and regulation (reference wiring, genes placed by orthology)
DVA86_01980 [penP] inhibits beta-Lactam antibiotics.
beta-Lactam antibiotics inhibits DVA86_31165 [mrcA], mrdA and DVA86_08285 [ftsI].
beta-Lactam antibiotics indirectly activates DVA86_22540 [oppA] group (DVA86_22540 [oppA], DVA86_22550 [oppB], DVA86_22555 [oppC], DVA86_22560 [oppD], DVA86_07370 [oppF], DVA86_22565 [oppF]).
beta-Lactam antibiotics activates DVA86_04305 [blaR1]/DVA86_18860 [blaR1]/DVA86_18870 [blaR1].
DVA86_22540 [oppA] group indirectly activates DVA86_01420 [nagZ]/DVA86_13560 [nagZ]/DVA86_23860 [nagZ].

## Genes
DVA86_01420: glycoside hydrolase family 3 protein [K01207; EC 3.2.1.52]
DVA86_13560: glycoside hydrolase family 3 protein [K01207; EC 3.2.1.52]
DVA86_23860: glycoside hydrolase family 3 protein [K01207; EC 3.2.1.52]
DVA86_22540: ABC transporter substrate-binding protein [K15580]
DVA86_22550: ABC transporter permease [K15581]
DVA86_22555: ABC transporter permease [K15582]
DVA86_07370: ABC transporter ATP-binding protein [K10823]
DVA86_22560: ABC transporter ATP-binding protein [K15583]
DVA86_22565: ATP-binding cassette domain-containing protein [K10823]
DVA86_04305: M56 family peptidase [K02172]
DVA86_18860: M56 family peptidase [K02172]
DVA86_18870: M56 family peptidase [K02172]
DVA86_01980: serine hydrolase [K17836; EC 3.5.2.6]
bla (DVA86_01990): (GenBank) class
DVA86_31165: penicillin-binding protein [K05366; EC 2.4.99.28, 3.4.16.4]
mrdA (DVA86_17475): (GenBank) penicillin-binding protein 2 [K05515; EC 3.4.16.4]
DVA86_08285: cell division protein [K03587; EC 3.4.16.4]
